One subsystem of EMBL GEMs Chryseobacterium caeni DSM 17710, a genome-scale metabolic model of Chryseobacterium caeni DSM 17710: 41 reactions and 23 genes.
The model file names no subsystems; reactions are grouped by the subsystem or pathway that their identifiers have in BiGG, VMH, KEGG or MetaCyc, so a group may be only a fragment of its pathway.

- 3-Oxooctadecanoyl-CoA + CoA <=> Acetyl-CoA + Palmitoyl-CoA (n-C16:0CoA) in the cytosol. Acetyl-CoA acyltransferase (hexadecanoyl-CoA), (r), no gene assigned.
- 2 Acetyl-CoA <=> Acetoacetyl-CoA + CoA in the cytosol. Acetyl-CoA C-acetyltransferase (EC 2.3.1.9), encoded by WP_027382585.1 or WP_027383199.1.
- Acetoacetyl-CoA + H+ + NADH <=> (S)-3-Hydroxybutanoyl-CoA + NAD+ in the cytosol. 3-hydroxyacyl-CoA dehydrogenase (acetoacetyl-CoA) (EC 1.1.1.35), encoded by WP_027384088.1.
- (S)-3-Hydroxybutanoyl-CoA <=> Crotonoyl-CoA + H2O in the cytosol. 3-hydroxyacyl-CoA dehydratase (3-hydroxybutanoyl-CoA) (EC 4.2.1.55), encoded by WP_027383489.1.
- Butanoyl-CoA + FAD <=> Crotonoyl-CoA + FADH2 in the cytosol. Acyl-CoA dehydrogenase (butanoyl-CoA) (EC 1.3.99.3), encoded by WP_027382533.1.
- Acetyl-CoA + Butanoyl-CoA <=> 3-Oxohexanoyl-CoA + CoA in the cytosol. Acetyl-CoA C-acyltransferase (butanoyl-CoA) (r) (EC 2.3.1.9), encoded by WP_034671279.1.
- 3-Oxohexanoyl-CoA + H+ + NADH <=> (S)-3-Hydroxyhexanoyl-CoA + NAD+ in the cytosol. 3-hydroxyacyl-CoA dehydrogenase (3-oxohexanoyl-CoA) (EC 1.1.1.35), encoded by WP_027382226.1 or WP_027384088.1.
- (S)-3-Hydroxyhexanoyl-CoA <=> H2O + Trans-Hex-2-enoyl-CoA in the cytosol. 3-hydroxyacyl-CoA dehydratase (3-hydroxyhexanoyl-CoA) (EC 4.2.1.74), encoded by WP_027383489.1.
- FAD + Hexanoyl-CoA (n-C6:0CoA) <=> FADH2 + Trans-Hex-2-enoyl-CoA in the cytosol. Acyl-CoA dehydrogenase (hexanoyl-CoA) (EC 1.3.99.3), encoded by WP_027382533.1.
- Acetyl-CoA + Hexanoyl-CoA (n-C6:0CoA) <=> 3-Oxooctanoyl-CoA + CoA in the cytosol. Acetyl-CoA C-acyltransferase (hexanoyl-CoA) (r) (EC 2.3.1.9), encoded by WP_034671279.1.
- 3-Oxooctanoyl-CoA + H+ + NADH <=> (S)-3-Hydroxyoctanoyl-CoA + NAD+ in the cytosol. 3-hydroxyacyl-CoA dehydrogenase (3-oxooctanoyl-CoA) (EC 1.1.1.35), encoded by WP_027382226.1 or WP_027384088.1.
- (S)-3-Hydroxyoctanoyl-CoA <=> H2O + Trans-Oct-2-enoyl-CoA in the cytosol. 3-hydroxyacyl-CoA dehydratase (3-hydroxyoctanoyl-CoA) (EC 4.2.1.74), encoded by WP_027383489.1.
- FAD + Octanoyl-CoA (n-C8:0CoA) <=> FADH2 + Trans-Oct-2-enoyl-CoA in the cytosol. Acyl-CoA dehydrogenase (octanoyl-CoA) (EC 1.3.99.3), encoded by WP_027382533.1.
- Acetyl-CoA + Octanoyl-CoA (n-C8:0CoA) <=> 3-Oxodecanoyl-CoA + CoA in the cytosol. Acetyl-CoA C-acyltransferase (octanoyl-CoA) (r) (EC 2.3.1.9), encoded by WP_034671279.1.
- 3-Oxodecanoyl-CoA + H+ + NADH <=> (S)-3-Hydroxydecanoyl-CoA + NAD+ in the cytosol. 3-hydroxyacyl-CoA dehydrogenase (3-oxodecanoyl-CoA) (EC 1.1.1.35), encoded by WP_027382226.1 or WP_027384088.1.
- (S)-3-Hydroxydecanoyl-CoA <=> Trans-Dec-2-enoyl-CoA + H2O in the cytosol. 3-hydroxyacyl-CoA dehydratase (3-hydroxydecanoyl-CoA) (EC 4.2.1.74), encoded by WP_027383489.1.
- Decanoyl-CoA (n-C10:0CoA) + FAD <=> Trans-Dec-2-enoyl-CoA + FADH2 in the cytosol. Acyl-CoA dehydrogenase (decanoyl-CoA) (EC 1.3.99.3), encoded by WP_027382533.1.
- Acetyl-CoA + Dodecanoyl-CoA (n-C12:0CoA) <=> 3-Oxotetradecanoyl-CoA + CoA in the cytosol. Acetyl-CoA C-acyltransferase (dodecanoyl-CoA) (r) (EC 2.3.1.9), no gene assigned.
- 3-Oxotetradecanoyl-CoA + H+ + NADH <=> (S)-3-Hydroxytetradecanoyl-CoA + NAD+ in the cytosol. 3-hydroxyacyl-CoA dehydrogenase (3-oxotetradecanoyl-CoA) (EC 1.1.1.35), encoded by WP_027382226.1 or WP_027384088.1.
- (S)-3-Hydroxytetradecanoyl-CoA <=> H2O + Trans-Tetradec-2-enoyl-CoA in the cytosol. 3-hydroxyacyl-CoA dehydratase (3-hydroxytetradecanoyl-CoA) (EC 4.2.1.74), encoded by WP_027383489.1.
- FAD + Tetradecanoyl-CoA (n-C14:0CoA) <=> FADH2 + Trans-Tetradec-2-enoyl-CoA in the cytosol. Acyl-CoA dehydrogenase (tetradecanoyl-CoA) (EC 1.3.99.3), encoded by WP_027382533.1.
- Tetradecenoyl-CoA (n-C14:1CoA) <=> Trans-Tetradec-2-enoyl-CoA in the cytosol. 3-cis-2-trans-enoyl-CoA isomerase (EC 5.3.3.8), encoded by WP_027383489.1.
- Acetyl-CoA + Tetradecanoyl-CoA (n-C14:0CoA) <=> 3-Oxohexadecanoyl-CoA + CoA in the cytosol. Acetyl-CoA C-acyltransferase (tetradecanoyl-CoA) (r) (EC 2.3.1.9), encoded by WP_034671279.1.
- 3-Oxohexadecanoyl-CoA + H+ + NADH <=> (S)-3-Hydroxyhexadecanoyl-CoA + NAD+ in the cytosol. 3-hydroxyacyl-CoA dehydrogenase (3-oxohexadecanoyl-CoA) (EC 1.1.1.35), encoded by WP_027382226.1 or WP_027384088.1.
- (S)-3-Hydroxyhexadecanoyl-CoA <=> H2O + Trans-Hexadec-2-enoyl-CoA in the cytosol. 3-hydroxyacyl-CoA dehydratase (3-hydroxyhexadecanoyl-CoA) (EC 4.2.1.74), encoded by WP_027383489.1.
- FAD + Palmitoyl-CoA (n-C16:0CoA) <=> FADH2 + Trans-Hexadec-2-enoyl-CoA in the cytosol. Acyl-CoA dehydrogenase (hexadecanoyl-CoA) (EC 1.3.99.3), encoded by WP_027382533.1.
- Hexadecenoyl-CoA (n-C16:1CoA) <=> Trans-Hexadec-2-enoyl-CoA in the cytosol. 3-cis-2-trans-enoyl-CoA isomerase (EC 5.3.3.8), encoded by WP_027383489.1.
- Acetyl-CoA + ATP + Bicarbonate => ADP + H+ + Malonyl-CoA + Phosphate in the cytosol. Acetyl-CoA carboxylase (EC 6.4.1.2), encoded by WP_027382976.1 and WP_027383685.1 and WP_027383686.1 and WP_027383696.1.
- Acyl carrier protein + Malonyl-CoA <=> CoA + Malonyl-[acyl-carrier protein] in the cytosol. Malonyl-CoA-ACP transacylase (EC 2.3.1.86), encoded by WP_027383559.1 or (WP_002976354.1 and WP_027383559.1).
- Acetyl-ACP + H+ + Malonyl-[acyl-carrier protein] => Acyl carrier protein + Acetoacetyl-ACP + CO2 in the cytosol. Beta-ketoacyl-ACP synthase (EC 2.3.1.86), encoded by WP_027383431.1 or WP_027383443.1 or WP_027384083.1 or WP_027384525.1 or WP_027384565.1 or WP_027384667.1 or (WP_027384083.1 and WP_027384565.1).
- Acyl carrier protein + Acetyl-CoA <=> Acetyl-ACP + CoA in the cytosol. Acetyl-CoA ACP transacylase (EC 2.3.1.86), encoded by WP_027383431.1 or WP_027383443.1 or WP_027384083.1 or WP_027384525.1 or WP_027384667.1 or (WP_002976354.1 and WP_027384525.1).
- Acetyl-CoA + H+ + Malonyl-[acyl-carrier protein] => Acetoacetyl-ACP + CO2 + CoA in the cytosol. Beta-ketoacyl-ACP synthase (2) (EC 2.3.1.180), encoded by WP_027382758.1 or WP_027383431.1 or WP_027384083.1 or WP_027384525.1 or WP_027384667.1 or (WP_027384083.1 and WP_027384565.1).
- Dodecanoyl-ACP (n-C12:0ACP) + 2 H+ + Malonyl-[acyl-carrier protein] + NADPH => (R)-3-Hydroxytetradecanoyl-[acyl-carrier protein] + Acyl carrier protein + CO2 + NADP+ in the cytosol. 3-hydroxy-myristoyl-ACP synthesis, encoded by (WP_027382879.1 and WP_027383443.1) or (WP_027382879.1 and WP_027384565.1) or (WP_027382879.1 and WP_027384083.1 and WP_027384565.1) or (WP_027383876.1 and WP_027384083.1 and WP_027384565.1) or (WP_027383904.1 and WP_027384083.1 and WP_027384565.1).
- H+ + Malonyl-[acyl-carrier protein] => Acetyl-ACP + CO2 in the cytosol. Malonyl-ACP decarboxylase (EC 4.1.1.87), encoded by WP_027383431.1 or WP_027383443.1 or WP_027384083.1 or WP_027384525.1 or WP_027384565.1 or WP_027384667.1.
- Dodecanoyl-CoA (n-C12:0CoA) + FAD => Trans-Dodec-2-enoyl-CoA + FADH2 in the cytosol. Acyl-CoA dehydrogenase (dodecanoyl-CoA) (EC 1.3.99.3), encoded by WP_027382533.1.
- (S)-3-Hydroxydodecanoyl-CoA <=> Trans-Dodec-2-enoyl-CoA + H2O in the cytosol. 3-hydroxyacyl-CoA dehydratase (3-hydroxydodecanoyl-CoA) (EC 4.2.1.74), encoded by WP_027383489.1.
- FAD + Stearoyl-CoA (n-C18:0CoA) <=> FADH2 + Trans-Octadec-2-enoyl-CoA in the cytosol. Acyl-CoA dehydrogenase (octadecanoyl-CoA), encoded by WP_027382533.1.
- Octadecenoyl-CoA (n-C18:1CoA) <=> Trans-Octadec-2-enoyl-CoA in the cytosol. 3-cis-2-trans-enoyl-CoA isomerase (EC 5.3.3.8), encoded by WP_027383489.1.
- (S)-3-Hydroxyoctadecanoyl-CoA <=> H2O + Trans-Octadec-2-enoyl-CoA in the cytosol. 3-hydroxyacyl-CoA dehydratase (3-hydroxyoctadecanoyl-CoA) (EC 4.2.1.134), encoded by WP_027383489.1.
- 3-Oxododecanoyl-CoA + H+ + NADH <=> (S)-3-Hydroxydodecanoyl-CoA + NAD+ in the cytosol. 3-hydroxyacyl-CoA dehydrogenase (3-oxododecanoyl-CoA) (EC 1.1.1.35), encoded by WP_027382226.1 or WP_027384088.1.
- 3-Oxooctadecanoyl-CoA + H+ + NADH <=> (S)-3-Hydroxyoctadecanoyl-CoA + NAD+ in the cytosol. 3-hydroxyacyl-CoA dehydrogenase (3-oxooctadecanoyl-CoA), peroxisomal (EC 1.1.1.35), encoded by WP_027384088.1.

Subsystem: Membrane Lipid Metabolism